# Folate biosynthesis - Pseudomonas azotoformans
KEGG pathway pazo00790
Organism: Pseudomonas azotoformans (Prokaryotes > Bacteria > other Gammaproteobacteria > Pseudomonas)
Projected from a reference pathway through KEGG orthologs, so not all of it need apply to this organism.
Class: Metabolism > Metabolism of cofactors and vitamins

[Tetrahydrofolate biosynthesis, GTP => THF (module M00126, complete in this genome)]
(1) GTP => Formamidopyrimidine nucleoside triphosphate. GTP + H2O <=> Formamidopyrimidine nucleoside triphosphate (R00428, EC 3.5.4.16). Catalysed by GTP cyclohydrolase IA: AYR47_01660, AYR47_28430; GTP cyclohydrolase IB: AYR47_06615.
(2) Formamidopyrimidine nucleoside triphosphate => 2,5-Diaminopyrimidine nucleoside triphosphate. Formamidopyrimidine nucleoside triphosphate + H2O <=> 2,5-Diaminopyrimidine nucleoside triphosphate + Formate (R05046, EC 3.5.4.16). Catalysed by GTP cyclohydrolase IA: AYR47_01660, AYR47_28430; GTP cyclohydrolase IB: AYR47_06615.
(3) 2,5-Diaminopyrimidine nucleoside triphosphate <=> 2,5-Diamino-6-(5'-triphosphoryl-3',4'-trihydroxy-2'-oxopentyl)-amino-4-oxopyrimidine (R05048, EC 3.5.4.16). Catalysed by GTP cyclohydrolase IA: AYR47_01660, AYR47_28430; GTP cyclohydrolase IB: AYR47_06615.
(4) 2,5-Diamino-6-(5'-triphosphoryl-3',4'-trihydroxy-2'-oxopentyl)-amino-4-oxopyrimidine => 7,8-Dihydroneopterin 3'-triphosphate. 7,8-Dihydroneopterin 3'-triphosphate + H2O <=> 2,5-Diamino-6-(5'-triphosphoryl-3',4'-trihydroxy-2'-oxopentyl)-amino-4-oxopyrimidine (R04639, EC 3.5.4.16). Catalysed by GTP cyclohydrolase IA: AYR47_01660, AYR47_28430; GTP cyclohydrolase IB: AYR47_06615.
(5) 7,8-Dihydroneopterin 3'-triphosphate => Dihydroneopterin phosphate. Reaction R04638. No gene is listed for this step.
(6) Dihydroneopterin phosphate => 7,8-Dihydroneopterin. Reaction R04621. No gene is listed for this step.
- Alternative to steps 5-6: 7,8-Dihydroneopterin 3'-triphosphate => 7,8-Dihydroneopterin. 7,8-Dihydroneopterin 3'-triphosphate + 3 H2O <=> 7,8-Dihydroneopterin + 3 Orthophosphate (R04620, EC 3.1.3.1). Catalysed by alkaline phosphatase D: AYR47_11355, AYR47_16550.
(7) 7,8-Dihydroneopterin => 6-(Hydroxymethyl)-7,8-dihydropterin. 7,8-Dihydroneopterin <=> Glycolaldehyde + 6-(Hydroxymethyl)-7,8-dihydropterin (R03504, EC 4.1.2.25). Catalysed by 7,8-dihydroneopterin aldolase/epimerase/oxygenase: AYR47_04115.
(8) 6-(Hydroxymethyl)-7,8-dihydropterin => 6-Hydroxymethyl-7,8-dihydropterin diphosphate. ATP + 6-(Hydroxymethyl)-7,8-dihydropterin <=> AMP + 6-Hydroxymethyl-7,8-dihydropterin diphosphate (R03503, EC 2.7.6.3). Catalysed by 2-amino-4-hydroxy-6-hydroxymethyldihydropteridine diphosphokinase: AYR47_02095, AYR47_04110.
(9) From the product of step 7: 6-(Hydroxymethyl)-7,8-dihydropterin => Dihydropteroate. 6-(Hydroxymethyl)-7,8-dihydropterin + 4-Aminobenzoate <=> Dihydropteroate + H2O (R03066, EC 2.5.1.15). Catalysed by dihydropteroate synthase: folP (AYR47_02200).
(10) From the product of step 8: 6-Hydroxymethyl-7,8-dihydropterin diphosphate => Dihydropteroate. 6-Hydroxymethyl-7,8-dihydropterin diphosphate + 4-Aminobenzoate <=> Diphosphate + Dihydropteroate (R03067, EC 2.5.1.15). Catalysed by dihydropteroate synthase: folP.
(11) Dihydropteroate => Dihydrofolate. ATP + Dihydropteroate + L-Glutamate <=> ADP + Orthophosphate + Dihydrofolate (R02237, EC 6.3.2.12, 6.3.2.17). Catalysed by dihydrofolate synthase / folylpolyglutamate synthase: AYR47_27485.
(12) Dihydrofolate <=> Tetrahydrofolate. Tetrahydrofolate + NAD+ <=> Dihydrofolate + NADH + H+ (R00936, EC 1.5.1.3). Catalysed by dihydrofolate reductase: AYR47_05195; dihydromonapterin reductase / dihydrofolate reductase: AYR47_01655. Alternatively: Tetrahydrofolate + NADP+ <=> Dihydrofolate + NADPH + H+ (R00939, EC 1.5.1.3). Catalysed by dihydrofolate reductase: AYR47_05195; dihydromonapterin reductase / dihydrofolate reductase: AYR47_01655.

[PreQ1 biosynthesis, GTP => 7-Aminomethyl-7-deazaguanine (module M00988, complete in this genome)]
(1) GTP => Formamidopyrimidine nucleoside triphosphate. Reaction R00428 (AYR47_01660, AYR47_28430, AYR47_06615), as in step 1 of module M00126.
(2) Formamidopyrimidine nucleoside triphosphate => 2,5-Diaminopyrimidine nucleoside triphosphate. Reaction R05046 (AYR47_01660, AYR47_28430, AYR47_06615), as in step 2 of module M00126.
(3) 2,5-Diaminopyrimidine nucleoside triphosphate => 2,5-Diamino-6-(5'-triphosphoryl-3',4'-trihydroxy-2'-oxopentyl)-amino-4-oxopyrimidine. Reaction R05048 (AYR47_01660, AYR47_28430, AYR47_06615), as in step 3 of module M00126.
(4) 2,5-Diamino-6-(5'-triphosphoryl-3',4'-trihydroxy-2'-oxopentyl)-amino-4-oxopyrimidine => 7,8-Dihydroneopterin 3'-triphosphate. Reaction R04639 (AYR47_01660, AYR47_28430, AYR47_06615), as in step 4 of module M00126.
(5) 7,8-Dihydroneopterin 3'-triphosphate => 6-Carboxy-5,6,7,8-tetrahydropterin. 7,8-Dihydroneopterin 3'-triphosphate + H2O <=> 6-Carboxy-5,6,7,8-tetrahydropterin + Acetaldehyde + Triphosphate (R09959, EC 4.1.2.50). Catalysed by 6-pyruvoyltetrahydropterin/6-carboxytetrahydropterin synthase: AYR47_17270.
(6) 6-Carboxy-5,6,7,8-tetrahydropterin => 7-Carboxy-7-carbaguanine. 6-Carboxy-5,6,7,8-tetrahydropterin <=> 7-Carboxy-7-carbaguanine + Ammonia (R10002, EC 4.3.99.3). Catalysed by 7-carboxy-7-deazaguanine synthase: AYR47_00450.
(7) 7-Carboxy-7-carbaguanine => 7-Cyano-7-carbaguanine. 2 ATP + Ammonia + 7-Carboxy-7-carbaguanine <=> 2 AMP + 2 Diphosphate + 7-Cyano-7-carbaguanine (R09978, EC 6.3.4.20). Catalysed by 7-cyano-7-deazaguanine synthase: AYR47_00445.
(8) 7-Cyano-7-carbaguanine => 7-Aminomethyl-7-carbaguanine. 7-Aminomethyl-7-carbaguanine + 2 NADP+ <=> 7-Cyano-7-carbaguanine + 2 NADPH + 2 H+ (R07605, EC 1.7.1.13). Catalysed by 7-cyano-7-deazaguanine reductase: AYR47_15145.

[Molybdenum cofactor biosynthesis, GTP => molybdenum cofactor (module M00880, complete in this genome)]
(1) GTP => (8S)-3',8-Cyclo-7,8-dihydroguanosine 5'-triphosphate. GTP + S-Adenosyl-L-methionine + Reduced acceptor <=> (8S)-3',8-Cyclo-7,8-dihydroguanosine 5'-triphosphate + 5'-Deoxyadenosine + L-Methionine + Acceptor (R09394, EC 4.1.99.22). Catalysed by GTP 3',8-cyclase: AYR47_30280.
(2) (8S)-3',8-Cyclo-7,8-dihydroguanosine 5'-triphosphate => Precursor Z. (8S)-3',8-Cyclo-7,8-dihydroguanosine 5'-triphosphate + H2O <=> Precursor Z + Diphosphate (R11372, EC 4.6.1.17). Catalysed by cyclic pyranopterin monophosphate synthase: moaC (AYR47_12250).
(3) Precursor Z => Molybdopterin. Precursor Z + 2 Thiocarboxy-[sulfur-carrier protein] <=> Molybdopterin + 2 Sulfur-carrier protein (R09395, EC 2.8.1.12). Catalysed by molybdopterin synthase catalytic subunit: AYR47_12260.
(4) Molybdopterin => Adenylated molybdopterin. ATP + Molybdopterin <=> Diphosphate + Adenylated molybdopterin (R09726, EC 2.7.7.75). Catalysed by molybdopterin adenylyltransferase: AYR47_15940.
(5) Adenylated molybdopterin => Molybdoenzyme molybdenum cofactor. Adenylated molybdopterin + Molybdate <=> Molybdoenzyme molybdenum cofactor + AMP + H2O (R09735, EC 2.10.1.1). Catalysed by molybdopterin molybdotransferase: AYR47_15945.

[Further reactions]
- GTP => 2,5-Diamino-6-(5-phospho-D-ribosylamino)pyrimidin-4(3H)-one. GTP + 4 H2O <=> Formate + 2,5-Diamino-6-(5-phospho-D-ribosylamino)pyrimidin-4(3H)-one + 2 Orthophosphate (R00425, EC 3.5.4.25). Catalysed by GTP cyclohydrolase II: AYR47_03465; 3,4-dihydroxy 2-butanone 4-phosphate synthase / GTP cyclohydrolase II: AYR47_03490.
- 7,8-Dihydroneopterin 3'-triphosphate => 6-Pyruvoyltetrahydropterin. 7,8-Dihydroneopterin 3'-triphosphate <=> 6-Pyruvoyltetrahydropterin + Triphosphate (R04286, EC 4.2.3.12). Catalysed by 6-pyruvoyltetrahydropterin/6-carboxytetrahydropterin synthase: AYR47_17270.
- 7,8-Dihydroneopterin 3'-triphosphate <=> 7,8-Dihydromonapterin 3'-triphosphate (R11082, EC 5.1.99.7). Catalysed by D-erythro-7,8-dihydroneopterin triphosphate epimerase: folX (AYR47_01665).
- 7,8-Dihydroneopterin => 7,8-Dihydroxanthopterin. 7,8-Dihydroneopterin + Oxygen <=> 7,8-Dihydroxanthopterin + Formate + Glycolaldehyde (R11037, EC 1.13.11.81). Catalysed by 7,8-dihydroneopterin aldolase/epimerase/oxygenase: AYR47_04115.
- 7,8-Dihydroneopterin <=> 7,8-Dihydromonapterin (R11073, EC 5.1.99.8). Catalysed by 7,8-dihydroneopterin aldolase/epimerase/oxygenase: AYR47_04115.
- 7,8-Dihydromonapterin => 5,6,7,8-Tetrahydromonapterin. 5,6,7,8-Tetrahydromonapterin + NADP+ <=> 7,8-Dihydromonapterin + NADPH + H+ (R11019, EC 1.5.1.50). Catalysed by dihydromonapterin reductase / dihydrofolate reductase: AYR47_01655.
- Dihydrofolate <=> Folate. Dihydrofolate + NAD+ <=> Folate + NADH + H+ (R02235, EC 1.5.1.3). Catalysed by dihydrofolate reductase: AYR47_05195.
- Folate => Tetrahydrofolate. Tetrahydrofolate + 2 NAD+ <=> Folate + 2 NADH + 2 H+ (R00937, EC 1.5.1.3). Catalysed by dihydrofolate reductase: AYR47_05195.
- Tetrahydrofolate <=> THF-L-glutamate. ATP + Tetrahydrofolate + L-Glutamate <=> ADP + Orthophosphate + THF-L-glutamate (R00942, EC 6.3.2.17). Catalysed by dihydrofolate synthase / folylpolyglutamate synthase: AYR47_27485.
- Folate => Tetrahydrofolate. Tetrahydrofolate + 2 NADP+ <=> Folate + 2 NADPH + 2 H+ (R00940, EC 1.5.1.3). Catalysed by dihydrofolate reductase: AYR47_05195.
- Dihydrofolate <=> Folate. Dihydrofolate + NADP+ <=> Folate + NADPH + H+ (R02236, EC 1.5.1.3). Catalysed by dihydrofolate reductase: AYR47_05195.
- Tetrahydrobiopterin => 4a-Hydroxytetrahydrobiopterin. L-Phenylalanine + Tetrahydrobiopterin + Oxygen <=> L-Tyrosine + 4a-Hydroxytetrahydrobiopterin (R07211, EC 1.14.16.1). Catalysed by phenylalanine-4-hydroxylase: phhA (AYR47_28990).
- 4a-Hydroxytetrahydrobiopterin => Dihydrobiopterin. 4a-Hydroxytetrahydrobiopterin <=> Dihydrobiopterin + H2O (R04734, EC 4.2.1.96). Catalysed by 4a-hydroxytetrahydrobiopterin dehydratase: phhB (AYR47_28995).
- 7,8-Dihydrobiopterin => Tetrahydrobiopterin. Tetrahydrobiopterin + NADP+ <=> 7,8-Dihydrobiopterin + NADPH + H+ (R11765, EC 1.5.1.3). Catalysed by dihydrofolate reductase: AYR47_05195.
- Molybdoenzyme molybdenum cofactor => Guanylyl molybdenum cofactor. Molybdoenzyme molybdenum cofactor + GTP <=> Guanylyl molybdenum cofactor + Diphosphate (R11581, EC 2.7.7.77). Catalysed by molybdenum cofactor guanylyltransferase: AYR47_15935.
- Molybdoenzyme molybdenum cofactor => Cytidylyl molybdenum cofactor. Molybdoenzyme molybdenum cofactor + CTP <=> Cytidylyl molybdenum cofactor + Diphosphate (R11582, EC 2.7.7.76). Catalysed by molybdenum cofactor cytidylyltransferase: AYR47_30375.
- Chorismate => 4-Amino-4-deoxychorismate. Chorismate + L-Glutamine <=> 4-Amino-4-deoxychorismate + L-Glutamate (R01716, EC 2.6.1.85). Catalysed by para-aminobenzoate synthetase component I: pabB (AYR47_29970).
- 4-Amino-4-deoxychorismate => 4-Aminobenzoate. 4-Amino-4-deoxychorismate <=> 4-Aminobenzoate + Pyruvate (R05553, EC 4.1.3.38). Catalysed by 4-amino-4-deoxychorismate lyase: AYR47_30310.
- THF-polyglutamate <=> THF-polyglutamate. ATP + THF-polyglutamate(n) + L-Glutamate <=> ADP + Orthophosphate + THF-polyglutamate(n+1) (R04241, EC 6.3.2.17). Catalysed by dihydrofolate synthase / folylpolyglutamate synthase: AYR47_27485.

[Other genes on the map]
- [EC:3.1.3.1]

[Modules complete in this genome]
- Tetrahydrofolate biosynthesis, GTP => THF (M00126)
- Molybdenum cofactor biosynthesis, GTP => molybdenum cofactor (M00880)
- PreQ1 biosynthesis, GTP => 7-Aminomethyl-7-deazaguanine (M00988)
